Organism: Solanum lycopersicum
Source: MapMan bin assignment (PLAZA 5.0)

Protein (1):
LOC101255378

Protein (1):
LOC101252814

Deubiquitinase (5):
- LOC101255649 (ubiquitin C-terminal hydrolase 12)
- LOC101257631 (ubiquitin C-terminal hydrolase 13-like)
- Solyc06g073820.3
- LOC101266987 (ubiquitin C-terminal hydrolase 12)
- LOC101248777 (ubiquitin C-terminal hydrolase 12-like)

Factor (1):
LOC101254133

MapMan bin: DNA damage response > nucleotide excision repair (NER) > transcription-coupled nucleotide excision repair (TC-NER)
Identifier: 14.6.2
Parent bin: DNA damage response > nucleotide excision repair (NER)
Child terms with annotated genes: DNA damage response > nucleotide excision repair (NER) > transcription-coupled nucleotide excision repair (TC-NER) > DNA repair protein (CSA) (1); DNA damage response > nucleotide excision repair (NER) > transcription-coupled nucleotide excision repair (TC-NER) > DNA repair protein (CSB/ERCC6) (1); DNA damage response > nucleotide excision repair (NER) > transcription-coupled nucleotide excision repair (TC-NER) > deubiquitinase (UBP12-13) (5); DNA damage response > nucleotide excision repair (NER) > transcription-coupled nucleotide excision repair (TC-NER) > DNA repair factor (UVSSA) (1)
